Organism: Pisum sativum

Inferred computationally, by protein orthology, from the curated rice pathway; names of forms and residue numbers follow that pathway's proteins.

Steps in order:

Step 1. threonine ammonia-lyase
Inputs: L-Thr
Outputs: 2OBUTA + NH3
Location: cytosol
Enzyme or catalyst: Psat6g077520, threonine deaminase activity (EC 4.3.1.19)
Where:
  L-Thr = L-threonine zwitterion
  2OBUTA = 2-oxobutanoate
Followed by: step 2

Step 2. acetolactate synthase
Inputs: 2OBUTA + PYR
Outputs: 2-aceto-2-hydroxy-butyrate + CO2
Location: cytosol
Enzyme or catalyst: acetolactate synthase, acetolactate synthase activity (EC 2.2.1.6)
Where:
  PYR = pyruvate
  2-aceto-2-hydroxy-butyrate = (S)-2-acetyl-2-hydroxybutanoic acid
  acetolactate synthase = any of Psat7g063320, Homologues of Indole-3-pyruvic acid decarboxylase (LOC_OS07G49250.1), Psat2g048800, Homologues of tartronate-semialdehyde synthase
  Homologues of Indole-3-pyruvic acid decarboxylase (LOC_OS07G49250.1) = any of Psat3g125480, Psat0s3493g0080, Psat3g125520, Psat0s3493g0120
  Homologues of tartronate-semialdehyde synthase = any of Psat3g125480, Psat0s3493g0080, Psat3g125520, Psat0s3493g0120
Followed by: step 3

Step 3. ketol-acid reductoisomerase
Inputs: 2-aceto-2-hydroxy-butyrate + NADPH + H+
Outputs: 2,3-dihydroxy-3-methylvalerate + NADP+
Location: cytosol
Enzyme or catalyst: Psat7g165680, ketol-acid reductoisomerase activity (EC 1.1.1.86)
Where:
  2,3-dihydroxy-3-methylvalerate = (2R,3R)-2,3-dihydroxy-3-methylpentanoic acid
Followed by: step 4

Step 4. dihydroxy-acid dehydratase
Inputs: 2,3-dihydroxy-3-methylvalerate
Outputs: 2-keto-3-methyl-valerate + H2O
Location: cytosol
Enzyme or catalyst: Psat1g182280, dihydroxy-acid dehydratase activity (EC 4.2.1.9)
Where:
  2-keto-3-methyl-valerate = (S)-3-methyl-2-oxovaleric acid
Followed by: step 5

Step 5. branched-chain amino acid aminotransferase
Inputs: 2-keto-3-methyl-valerate + L-Glu
Outputs: L-Ile + 2OG
Location: cytosol
Enzyme or catalyst: Psat2g172600, branched-chain-amino-acid:2-oxoglutarate transaminase activity (EC 2.6.1.42)
Where:
  L-Glu = L-glutamate(1-)
  L-Ile = L-isoleucine zwitterion
  2OG = 2-oxoglutarate(2-)

Genes (10): Psat0s3493g0080, Psat0s3493g0120, Psat1g182280, Psat2g048800, Psat2g172600, Psat3g125480, Psat3g125520, Psat6g077520, Psat7g063320, Psat7g165680

Name of the pathway: Isoleucine biosynthesis from threonine
Plant Reactome R-PSA-1119460; GO: L-isoleucine biosynthetic process (GO:1901705)

Part of: Amino acid biosynthesis